Ligand: LOC100050473
Organism: Equus caballus

Receptors in cell-cell communication lists:
1. CD8A: listed by ConnectomeDB2025; inferred from the human pair; PMID 10809759, 21645925
2. KIR3DL: listed by ConnectomeDB2025; inferred from the human pair; PMID 17182537, 8617928, 19858347
3. LOC100054321: listed by ConnectomeDB2025; inferred from the human pair; PMID 12853576, 12897781, 21270408, 21559424, 9531263